Carbon fixation in photosynthetic organisms - Spongiibacter nanhainus
KEGG pathway snan00710
Organism: Spongiibacter nanhainus (Prokaryotes > Bacteria > other Gammaproteobacteria > Spongiibacter)
Projected from a reference pathway through KEGG orthologs, so not all of it need apply to this organism.
Only part of this genome's gene assignments is listed here.
Class: Metabolism > Energy metabolism

Reductive pentose phosphate cycle (Calvin cycle) (module M00165, partly present):
1) CO2 + D-Ribulose 1,5-bisphosphate => 3-Phospho-D-glycerate. Reaction R00024.
2) 3-Phospho-D-glycerate => 3-Phospho-D-glyceroyl phosphate. ATP + 3-Phospho-D-glycerate <=> ADP + 3-Phospho-D-glyceroyl phosphate (R01512, EC 2.7.2.3). Catalysed by phosphoglycerate kinase: I6N98_16980.
3) 3-Phospho-D-glyceroyl phosphate => D-Glyceraldehyde 3-phosphate. D-Glyceraldehyde 3-phosphate + Orthophosphate + NAD+ <=> 3-Phospho-D-glyceroyl phosphate + NADH + H+ (R01061, EC 1.2.1.12). Catalysed by glyceraldehyde 3-phosphate dehydrogenase (phosphorylating): I6N98_10010.
4) D-Glyceraldehyde 3-phosphate => Glycerone phosphate. Reaction R01015.
5) D-Glyceraldehyde 3-phosphate + Glycerone phosphate => D-Fructose 1,6-bisphosphate. Reaction R01068.
6) D-Fructose 1,6-bisphosphate => D-Fructose 6-phosphate. D-Fructose 1,6-bisphosphate + H2O <=> D-Fructose 6-phosphate + Orthophosphate (R00762, EC 3.1.3.11). Catalysed by fructose-1,6-bisphosphatase I: I6N98_01880.
7) D-Fructose 6-phosphate + D-Glyceraldehyde 3-phosphate <=> D-Erythrose 4-phosphate + D-Xylulose 5-phosphate (R01067, EC 2.2.1.1). Catalysed by transketolase: tkt (I6N98_16990).
8) D-Erythrose 4-phosphate + Glycerone phosphate => Sedoheptulose 1,7-bisphosphate. Reaction R01829.
9) From the product of step 7: D-Erythrose 4-phosphate + D-Fructose 6-phosphate => Sedoheptulose 7-phosphate + D-Glyceraldehyde 3-phosphate. Sedoheptulose 7-phosphate + D-Glyceraldehyde 3-phosphate <=> D-Erythrose 4-phosphate + D-Fructose 6-phosphate (R08575, EC 2.2.1.2). Catalysed by transaldolase: tal (I6N98_07045).
10) From the product of step 8: Sedoheptulose 1,7-bisphosphate => Sedoheptulose 7-phosphate. Reaction R01845.
11) Sedoheptulose 7-phosphate + D-Glyceraldehyde 3-phosphate <=> D-Ribose 5-phosphate + D-Xylulose 5-phosphate (R01641, EC 2.2.1.1). Catalysed by transketolase: tkt.
12) D-Ribose 5-phosphate <=> D-Ribulose 5-phosphate (R01056, EC 5.3.1.6). Catalysed by ribose 5-phosphate isomerase A: rpiA (I6N98_17245).
13) From the product of step 11: D-Xylulose 5-phosphate => D-Ribulose 5-phosphate. D-Ribulose 5-phosphate <=> D-Xylulose 5-phosphate (R01529, EC 5.1.3.1). Catalysed by ribulose-phosphate 3-epimerase: rpe (I6N98_05955).
14) D-Ribulose 5-phosphate => D-Ribulose 1,5-bisphosphate. Reaction R01523.

Further reactions:
  Oxaloacetate => (S)-Malate. (S)-Malate + NAD+ <=> Oxaloacetate + NADH + H+ (R00342, EC 1.1.1.37). Catalysed by malate dehydrogenase: I6N98_10390.
  Oxaloacetate => Phosphoenolpyruvate. ATP + Oxaloacetate <=> ADP + Phosphoenolpyruvate + CO2 (R00341, EC 4.1.1.49). Catalysed by phosphoenolpyruvate carboxykinase (ATP): pckA (I6N98_03330), I6N98_17775.
  (S)-Malate <=> Pyruvate + CO2. (S)-Malate + NADP+ <=> Pyruvate + CO2 + NADPH + H+ (R00216, EC 1.1.1.40). Catalysed by malate dehydrogenase (oxaloacetate-decarboxylating)(NADP+): I6N98_01320.
